D-alanine biosynthesis in Thiocapsa marina 5811

Class: Amino-acid biosynthesis. Proteins placed by automatic annotation (unreviewed entries).

Sub-pathway: D-alanine from L-alanine
Step 1 of 1: alanine racemase (EC 5.1.1.1). Genes: ThimaDRAFT_2955 (F9UDF2)
  L-alanine = D-alanine [RHEA:20249]
